Isopentenyl diphosphate biosynthesis via DXP pathway in Lachnoanaerobaculum gingivalis

Class: Isoprenoid biosynthesis. Proteins placed by automatic annotation (unreviewed entries).

Sub-pathway: isopentenyl diphosphate from 1-deoxy-D-xylulose 5-phosphate
Step 1 of 6: 1-deoxy-D-xylulose-5-phosphate reductoisomerase (EC 1.1.1.267). Genes: dxr (EHV10_05280, A0A3P3QZX5)
  2-C-methyl-D-erythritol 4-phosphate + NADP(+) = 1-deoxy-D-xylulose 5-phosphate + NADPH + H(+) [RHEA:13717]
Step 2 of 6: 2-C-methyl-D-erythritol 4-phosphate cytidylyltransferase (EC 2.7.7.60). Genes: ispD (EHV10_09420, A0A3P3QV64)
  2-C-methyl-D-erythritol 4-phosphate + CTP + H(+) = 4-CDP-2-C-methyl-D-erythritol + diphosphate [RHEA:13429]
Step 3 of 6: 4-(cytidine 5'-diphospho)-2-C-methyl-D-erythritol kinase (EC 2.7.1.148). Genes: ispE (EHV10_12435, A0A3P3QTM0)
  4-CDP-2-C-methyl-D-erythritol + ATP = 4-CDP-2-C-methyl-D-erythritol 2-phosphate + ADP + H(+) [RHEA:18437]
Step 4 of 6: 2-C-methyl-D-erythritol 2,4-cyclodiphosphate synthase (EC 4.6.1.12). Genes: ispF (EHV10_11185, A0A3P3QUA8)
  4-CDP-2-C-methyl-D-erythritol 2-phosphate = 2-C-methyl-D-erythritol 2,4-cyclic diphosphate + CMP [RHEA:23864]
Step 5 of 6: (E)-4-hydroxy-3-methylbut-2-enyl-diphosphate synthase (flavodoxin) (EC 1.17.7.3). Genes: ispG (EHV10_05290, A0A3P3QXH5)
  (2E)-4-hydroxy-3-methylbut-2-enyl diphosphate + oxidized [flavodoxin] + H2O + 2 H(+) = 2-C-methyl-D-erythritol 2,4-cyclic diphosphate + reduced [flavodoxin] [RHEA:43604]
Step 6 of 6: 4-hydroxy-3-methylbut-2-enyl diphosphate reductase (EC 1.17.7.4). Genes: ispH (EHV10_00700, A0A3P3R1W1)
  isopentenyl diphosphate + 2 oxidized [2Fe-2S]-[ferredoxin] + H2O = (2E)-4-hydroxy-3-methylbut-2-enyl diphosphate + 2 reduced [2Fe-2S]-[ferredoxin] + 2 H(+) [RHEA:24488]
  dimethylallyl diphosphate + 2 oxidized [2Fe-2S]-[ferredoxin] + H2O = (2E)-4-hydroxy-3-methylbut-2-enyl diphosphate + 2 reduced [2Fe-2S]-[ferredoxin] + 2 H(+) [RHEA:24825]
